Methionine biosynthesis in Polaribacter MED152

Genome GCF_000152945.2 (Bacteroidota); 7 of 10 orthologous groups present.

- ThrA, Homoserine dehydrogenase (COG0460; EC 1.1.1.3): MED152_RS06190 (WP_015481001.1, 1133 aa), MED152_RS10100 (WP_015481779.1, 812 aa)
  (1) L-homoserine + NAD(+) = L-aspartate 4-semialdehyde + NADH + H(+). (2) L-homoserine + NADP(+) = L-aspartate 4-semialdehyde + NADPH + H(+)
- MetC, Cystathionine gamma-synthase (COG0626; EC 2.5.1.48): MED152_RS01720 (WP_187288764.1, 385 aa), MED152_RS06010 (WP_015480967.1, 399 aa), MED152_RS06185 (WP_015481000.1, 390 aa), MED152_RS07670 (WP_015481293.1, 382 aa)
  O-succinyl-L-homoserine + L-cysteine = L,L-cystathionine + succinate + H(+)
- MET2, Homoserine O-acetyltransferase (COG2021; EC 2.3.1.31): MED152_RS06190 (WP_015481001.1, 1133 aa)
  L-homoserine + acetyl-CoA = O-acetyl-L-homoserine + CoA
- MET17, O-acetylhomoserine sulfhydrylase (COG2873; EC 2.5.1.49): MED152_RS06195 (WP_015481002.1, 424 aa)
  O-acetyl-L-homoserine + methanethiol = L-methionine + acetate + H(+)
- MetH1, Methionine synthase I (cobalamin-dependent), methyltransferase domain (COG0646; EC 2.1.1.13): MED152_RS06105 (WP_015480985.1, 334 aa)
  (6S)-5-methyl-5,6,7,8-tetrahydrofolate + L-homocysteine = (6S)-5,6,7,8-tetrahydrofolate + L-methionine
- MetH2, Methionine synthase I, cobalamin-binding domain (COG1410; EC 2.1.1.13): MED152_RS06100 (WP_015480984.1, 890 aa)
  (6S)-5-methyl-5,6,7,8-tetrahydrofolate + L-homocysteine = (6S)-5,6,7,8-tetrahydrofolate + L-methionine
- MetK, S-adenosylmethionine synthetase (COG0192; EC 2.5.1.6): MED152_RS06200 (WP_015481003.1, 418 aa)
  L-methionine + ATP + H2O = S-adenosyl-L-methionine + phosphate + diphosphate
Not found in this genome: MetA (COG1897), MetE (COG0620), MetK2 (COG1812)
